# Dab1
Organism: Mus musculus (translated from human by orthology)
Identifier: P97318
Protein name: Disabled homolog 1

Regulation collected from pathway and interaction resources:
1. Src (Proto-oncogene tyrosine-protein kinase Src) activates Dab1 [HPRD, HPRD-phos, NetworKIN, PhosphoPoint, PhosphoSite, SIGNOR, iPTMnet, phosphoELM; PMID 10959835, 11279201, 15062102, 15316068, 17570479]
2. Cdk5 (Cyclin-dependent kinase 5) activates Dab1 [HPRD, HPRD-phos, PhosphoPoint, PhosphoSite, REACH, Sparser, Wang, iPTMnet, phosphoELM; PMID 12077184, 17629745, 18076569, 23506116]
3. Lrp8 (Low-density lipoprotein receptor-related protein 8) activates Dab1 [Cui2007, HINT, HPRD, Wang; PMID 10827173, 10827199, 16481437, 10380922]
4. Vldlr (Very low-density lipoprotein receptor) activates Dab1 [BioGRID, Cui2007, HINT, HPRD, KEGG, Wang; PMID 16046028, 10827173, 16481437, 10380922]
5. Reln (Reelin) activates Dab1 [HPRD, Sparser, Wang; PMID 11137154, 12670700, 15110774]
6. Crkl (Crk-like protein) acts on Dab1 [HPRD, REACH, Wang; PMID 15062102, 15110774]
7. Cdk1 (Cyclin-dependent kinase 1) acts on Dab1 [HPRD, NetworKIN, PhosphoSite, phosphoELM; PMID 17570479]
8. Cul5 inhibits Dab1 [SIGNOR; PMID 24210661]
9. Erbb2 (Receptor tyrosine-protein kinase erbB-2) acts on Dab1 [DOMINO, PhosphoPoint, SPIKE; PMID 16273093]
10. Erbb3 (Receptor tyrosine-protein kinase erbB-3) acts on Dab1 [DOMINO, PhosphoPoint, SPIKE; PMID 16273093]
11. Fyn (Tyrosine-protein kinase Fyn) inhibits (majority of sources) or activates Dab1 [Cui2007, Reactome, SIGNOR, Wang; PMID 21534960]
12. Socs4 (Suppressor of cytokine signaling 4) inhibits Dab1 [SIGNOR; PMID 24210661]
13. Signalling regulators without a cited paper, each acts on Dab1: Cdk10, Cdk11b, Cdk12, Cdk16, Cdk17, Cdk18, Cdk19, Cdk20, Cdk4, Cdk6, Cdk7, Cdk8, Cdk9 [HPRD, PhosphoSite, phosphoELM]; Cdk2 [HPRD, PhosphoSite, iPTMnet, phosphoELM]
14. Foxp3 (Forkhead box protein P3) regulates transcription of Dab1 [HTRIdb; PMID 20554955]
15. Tp53 (Cellular tumor antigen p53) regulates transcription of Dab1 [HOCOMOCO, PAZAR, DoRothEA confidence C; PMID 21394211]
16. Phosphorylation at Tyr185 by Src [HPRD, KEA, SIGNOR; PMID 10959835, 11279201]; Fyn [PhosphoSite]
17. Dephosphorylation at Tyr198 by Ptprg [SIGNOR; PMID 25624455]
18. Phosphorylation at Tyr198 by Src [HPRD, KEA, PhosphoSite, SIGNOR, phosphoELM; PMID 10959835, 11279201, 15316068]; Fyn [PhosphoSite, Reactome]
19. Phosphorylation at Tyr200 by Src [HPRD, KEA; PMID 10959835, 11279201]; Fyn [PhosphoSite]
20. Phosphorylation at Tyr220 by Src [HPRD, KEA, PhosphoSite, SIGNOR, phosphoELM; PMID 10959835, 11279201, 15316068, 17570479]; Abl1 [KEA, PhosphoSite; PMID 17570479]
21. Phosphorylation at Tyr232 by Src [HPRD, KEA, PhosphoSite, SIGNOR, phosphoELM; PMID 10959835, 11279201, 15062102, 15316068]; Abl1 [PhosphoSite]; Fyn [PhosphoSite, Reactome]
22. Phosphorylation at Ser246 by Cdk5 [PhosphoSite]
23. Phosphorylation at Thr385 by Cdk5 [PhosphoSite]
24. Phosphorylation at Ser400 by Cdk5 [PhosphoSite]
25. Phosphorylation at Thr470 by Cdk5 [PhosphoSite]
26. Phosphorylation at Thr476 by Cdk5 [PhosphoSite]
27. Phosphorylation at Ser481 by Cdk5 [PhosphoSite]
28. Phosphorylation at Thr484 by Cdk5 [PhosphoSite]
29. Phosphorylation at Ser491 by Cdk5 [HPRD, KEA, PhosphoSite, REACH, Sparser, phosphoELM; PMID 12077184, 17629745, 18076569, 23506116]; Cdk1 [HPRD, KEA, PhosphoSite, phosphoELM; PMID 17570479]; Cdk9 [HPRD, PhosphoSite, phosphoELM]; Cdk2 [HPRD, PhosphoSite, phosphoELM]; Cdk10 [HPRD, PhosphoSite, phosphoELM]; Cdk4 [HPRD, PhosphoSite, phosphoELM]; Cdk6 [HPRD, PhosphoSite, phosphoELM]; Cdk7 [HPRD, PhosphoSite, phosphoELM]; Cdk8 [HPRD, PhosphoSite, phosphoELM]; Cdk19 [HPRD, PhosphoSite, phosphoELM]; Cdk11b [HPRD, PhosphoSite, phosphoELM]; Cdk12 [HPRD, PhosphoSite, phosphoELM]; Cdk16 [HPRD, PhosphoSite, phosphoELM]; Cdk17 [HPRD, PhosphoSite, phosphoELM]; Cdk18 [HPRD, PhosphoSite, phosphoELM]; Cdk20 [HPRD, PhosphoSite, phosphoELM]
30. Phosphorylation at Ser515 by Cdk5 [HPRD, KEA, PhosphoSite, phosphoELM; PMID 12077184]; Cdk9 [HPRD, phosphoELM]; Cdk1 [HPRD, phosphoELM]; Cdk2 [HPRD, phosphoELM]; Cdk10 [HPRD, phosphoELM]; Cdk4 [HPRD, phosphoELM]; Cdk6 [HPRD, phosphoELM]; Cdk7 [HPRD, phosphoELM]; Cdk8 [HPRD, phosphoELM]; Cdk19 [HPRD, phosphoELM]; Cdk11b [HPRD, phosphoELM]; Cdk12 [HPRD, phosphoELM]; Cdk16 [HPRD, phosphoELM]; Cdk17 [HPRD, phosphoELM]; Cdk18 [HPRD, phosphoELM]; Cdk20 [HPRD, phosphoELM]
31. Phosphorylation at Ser524 by Cdk5 [HPRD, PhosphoSite, REACH, Sparser, phosphoELM; PMID 12077184, 17629745, 18076569, 23506116]; Cdk9 [HPRD, PhosphoSite, phosphoELM]
32. Phosphorylation at Ser550 by Cdk5 [PhosphoSite]
33. Binding partners, no direction known: Aplp1 [HPRD, Lit-BM-17; PMID 10460257]; App [AlzPathway, ELM, HINT, HPRD, LMPID; PMID 12927332, 10373567, 18833287, 8887653, 9321393, 10460257, 21832049, 9837937]; Itgb1 [ELM, Wang; PMID 12606711]; Ldlr [ELM, HINT, HPRD, Lit-BM-17; PMID 9837937, 10827173, 10380922]; Lrp1 [ELM, HINT, HPRD, Lit-BM-17, Wang; PMID 12789267, 10827173, 9837937]; Pafah1b1 [HPRD, Wang; PMID 14578885]; Sh3kbp1 [BioGRID, ELM; PMID 23506116, 14596919]; Siah1a [HPRD, Lit-BM-17, SPIKE; PMID 12646221, 16713569]